Enzyme classification > EC_3 hydrolases > EC_3.1 hydrolase acting on ester bond
Aegilops tauschii, MapMan bin assignment (PLAZA 5.0)

Identifier: 50.3.1
Parent bin: Enzyme classification > EC_3 hydrolases

Genes assigned to this bin (20):
AET1Gv20547500, AET1Gv20816700, AET1Gv20881200, AET2Gv21114200, AET2Gv21114300, AET2Gv21115000, AET2Gv21164500, AET3Gv20069900, AET3Gv20070100, AET3Gv20633200, AET3Gv21094600, AET4Gv20439100, AET4Gv20827700, AET4Gv20852800, AET5Gv20493400, AET5Gv20675000, AET5Gv20771200, AET6Gv20180000, AET7Gv20875900, AET7Gv21184600
